# Bacterial invasion of epithelial cells - Proteus sp. CD3
KEGG pathway prot05100
Organism: Proteus sp. CD3 (Prokaryotes > Bacteria > Enterobacteria > Proteus)
Projected from a reference pathway through KEGG orthologs, so not all of it need apply to this organism.
Class: Human Diseases > Infectious disease: bacterial

## Genes
BTA34_01830: intimin [K13735]
BTA34_14670: hypothetical protein [K13287]
BTA34_14680: cell division protein [K13285]
